A KEGG organism pathway
Organism: Chlamydia trachomatis A2497 (Prokaryotes > Bacteria > Chlamydiota > Chlamydia)
Derived from the reference map by orthology, which does not show that the pathway is active here.

## Reaction sequence 1 (genes listed for only part of it)
Step 1: GTP => 2,5-Diamino-6-(5-phospho-D-ribosylamino)pyrimidin-4(3H)-one. GTP + 4 H2O <=> Formate + 2,5-Diamino-6-(5-phospho-D-ribosylamino)pyrimidin-4(3H)-one + 2 Orthophosphate (R00425, EC 3.5.4.25). Catalysed by 3,4-dihydroxy 2-butanone 4-phosphate synthase / GTP cyclohydrolase II: ribA (CTR_7351).
Step 2: 2,5-Diamino-6-(5-phospho-D-ribosylamino)pyrimidin-4(3H)-one => 5-Amino-6-(5'-phosphoribosylamino)uracil. 2,5-Diamino-6-(5-phospho-D-ribosylamino)pyrimidin-4(3H)-one + H2O <=> 5-Amino-6-(5'-phosphoribosylamino)uracil + Ammonia (R03459, EC 3.5.4.26). Catalysed by diaminohydroxyphosphoribosylaminopyrimidine deaminase / 5-amino-6-(5-phosphoribosylamino)uracil reductase: ribD (CTR_7341).
Step 3: 5-Amino-6-(5'-phosphoribosylamino)uracil => 5-Amino-6-(5'-phospho-D-ribitylamino)uracil. 5-Amino-6-(5'-phospho-D-ribitylamino)uracil + NADP+ <=> 5-Amino-6-(5'-phosphoribosylamino)uracil + NADPH + H+ (R03458, EC 1.1.1.193). Catalysed by diaminohydroxyphosphoribosylaminopyrimidine deaminase / 5-amino-6-(5-phosphoribosylamino)uracil reductase: ribD.
Step 4: 5-Amino-6-(5'-phospho-D-ribitylamino)uracil => 5-Amino-6-(1-D-ribitylamino)uracil. Reaction R07280. No gene is listed for this step.
Step 5: New starting compound: D-Ribulose 5-phosphate => L-3,4-Dihydroxybutan-2-one 4-phosphate. D-Ribulose 5-phosphate <=> L-3,4-Dihydroxybutan-2-one 4-phosphate + Formate (R07281, EC 4.1.99.12). Catalysed by 3,4-dihydroxy 2-butanone 4-phosphate synthase / GTP cyclohydrolase II: ribA.
Step 6: 5-Amino-6-(1-D-ribitylamino)uracil + L-3,4-Dihydroxybutan-2-one 4-phosphate => 6,7-Dimethyl-8-(D-ribityl)lumazine. 5-Amino-6-(1-D-ribitylamino)uracil + L-3,4-Dihydroxybutan-2-one 4-phosphate <=> 6,7-Dimethyl-8-(D-ribityl)lumazine + 2 H2O + Orthophosphate (R04457, EC 2.5.1.78). Catalysed by 6,7-dimethyl-8-ribityllumazine synthase: ribH (CTR_7361).
Step 7: 6,7-Dimethyl-8-(D-ribityl)lumazine => Riboflavin. 2 6,7-Dimethyl-8-(D-ribityl)lumazine <=> Riboflavin + 5-Amino-6-(1-D-ribitylamino)uracil (R00066, EC 2.5.1.9). Catalysed by riboflavin synthase: ribC (CTR_4041).
Step 8: Riboflavin => FMN. ATP + Riboflavin <=> ADP + FMN (R00549, EC 2.7.1.26). Catalysed by riboflavin kinase / FMN adenylyltransferase: ribF (CTR_0921).
Step 9: FMN => FAD. ATP + FMN <=> Diphosphate + FAD (R00161, EC 2.7.7.2). Catalysed by riboflavin kinase / FMN adenylyltransferase: ribF.

## Further reactions
* Dimethylallyl phosphate + Reduced FMN => Prenylated FMNH2. Dimethylallyl phosphate + Reduced FMN <=> Prenylated FMNH2 + Orthophosphate (R11225, EC 2.5.1.129). Catalysed by flavin prenyltransferase: CTR_2141.

This pathway is Riboflavin metabolism - Chlamydia trachomatis A2497.
KEGG pathway cty00740
Class: Metabolism > Metabolism of cofactors and vitamins
